HepG2 (ecModels, cell_lines): Vitamin E metabolism
Organism: Homo sapiens
37 reactions and 34 genes.

1. HMR_6426, EC 1.14.13.30
   alpha-tocotrienol + H+ + NADPH + O2 => 13-hydroxy-alpha-tocotrienol + H2O + NADP+  (cytosol)
   Genes: CYP4F11 or CYP4F2 or CYP4F3

2. HMR_6428, EC 1.14.13.30
   13-hydroxy-alpha-tocotrienol + NADPH + O2 => 13-carboxy-alpha-tocotrienol + H+ + H2O + NADP+  (cytosol)
   Genes: CYP4F11 or CYP4F2 or CYP4F3

3. HMR_6427, EC 1.14.13.30
   alpha-tocotrienol + H+ + NADPH + O2 => 13-hydroxy-alpha-tocotrienol + H2O + NADP+  (endoplasmic reticulum)
   Genes: CYP4F11 or CYP4F2 or CYP4F3

4. HMR_6429, EC 1.14.13.30
   13-hydroxy-alpha-tocotrienol + NADPH + O2 => 13-carboxy-alpha-tocotrienol + H+ + H2O + NADP+  (endoplasmic reticulum)
   Genes: CYP4F11 or CYP4F2 or CYP4F3

5. HMR_6432, EC 1.1.1.35, 1.3.3.6, 2.3.1.154, 2.3.1.16, 3.1.2.2, 4.2.1.17, 5.1.99.4, 6.2.1.-
   13-carboxy-alpha-tocotrienol + ATP + CoA + 3 H+ + H2O + NAD+ + O2 => 11-carboxy-alpha-tocotrienol + AMP + H2O2 + NADH + PPi + propanoyl-CoA  (mitochondria)
   Genes: ACAA1 or HSD17B10 or HADHA or ACOX3 or ACOT7 or ACOT8 or ACOT2 or ECHS1 or SLC27A1 or HSD17B4 or HADHB or HADH or SLC27A2 or SLC27A3 or AASDH or ACOX1 or ACSF2 or SLC27A4 or ACAA2 or ACSF3 or ACOT1 or AMACR

6. HMR_6433, EC 1.1.1.35, 1.3.1.34, 1.3.3.6, 2.3.1.16, 3.1.2.2, 3.1.2.27, 4.2.1.17, 5.1.99.4, 5.3.3.8, 6.2.1.-
   11-carboxy-alpha-tocotrienol + ATP + CoA + H+ + H2O + NAD+ + O2 => 9-carboxy-alpha-tocotrienol + acetyl-CoA + AMP + H2O2 + NADH + PPi  (mitochondria)
   Genes: ACAA1 or HSD17B10 or HADHA or ACOX3 or ACOT7 or ACOT8 or DECR1 or ACOT2 or ECHS1 or SLC27A1 or HSD17B4 or HADHB or HADH or SLC27A2 or SLC27A3 or AASDH or ACOX1 or ACSF2 or SLC27A4 or ACAA2 or ECI1 or ACSF3 or ACOT1 or ECI2 or AMACR or DECR2

7. HMR_6434
   9-carboxy-alpha-tocotrienol + ATP + CoA + 3 H+ + H2O + NAD+ + O2 => 7-carboxy-alpha-tocotrienol + AMP + H2O2 + NADH + PPi + propanoyl-CoA  (mitochondria)

8. HMR_6435, EC 1.1.1.35, 1.3.1.34, 1.3.3.6, 2.3.1.16, 3.1.2.2, 3.1.2.27, 4.2.1.17, 5.1.99.4, 5.3.3.8, 6.2.1.-
   7-carboxy-alpha-tocotrienol + ATP + CoA + 3 H+ + H2O + NAD+ + O2 => 5-carboxy-alpha-chromanol + acetyl-CoA + AMP + H2O2 + NADH + PPi  (mitochondria)
   Genes: ACAA1 or HSD17B10 or HADHA or ACOX3 or ACOT7 or ACOT8 or DECR1 or ACOT2 or ECHS1 or SLC27A1 or HSD17B4 or HADHB or HADH or SLC27A2 or SLC27A3 or AASDH or ACOX1 or ACSF2 or SLC27A4 or ACAA2 or ECI1 or ACSF3 or ACOT1 or ECI2 or AMACR or DECR2

9. HMR_6436, EC 1.1.1.35, 1.3.3.6, 2.3.1.154, 2.3.1.16, 3.1.2.2, 4.2.1.17, 5.1.99.4, 6.2.1.-
   5-carboxy-alpha-chromanol + ATP + CoA + H+ + H2O + NAD+ + O2 => 3-carboxy-alpha-chromanol + AMP + H2O2 + NADH + PPi + propanoyl-CoA  (mitochondria)
   Genes: ACAA1 or HSD17B10 or HADHA or ACOX3 or ACOT7 or ACOT8 or ACOT2 or ECHS1 or SLC27A1 or HSD17B4 or HADHB or HADH or SLC27A2 or SLC27A3 or AASDH or ACOX1 or ACSF2 or SLC27A4 or ACAA2 or ACSF3 or ACOT1 or AMACR

10. HMR_6441, EC 1.14.13.30
   gamma-tocotrienol + H+ + NADPH + O2 => 13-hydroxy-gamma-tocotrienol + H2O + NADP+  (cytosol)
   Genes: CYP4F11 or CYP4F2 or CYP4F3

11. HMR_6443, EC 1.14.13.30
   13-hydroxy-gamma-tocotrienol + NADPH + O2 => 13-carboxy-gamma-tocotrienol + H+ + H2O + NADP+  (cytosol)
   Genes: CYP4F11 or CYP4F2 or CYP4F3

12. HMR_6442, EC 1.14.13.30
   gamma-tocotrienol + H+ + NADPH + O2 => 13-hydroxy-gamma-tocotrienol + H2O + NADP+  (endoplasmic reticulum)
   Genes: CYP4F11 or CYP4F2 or CYP4F3

13. HMR_6444, EC 1.14.13.30
   13-hydroxy-gamma-tocotrienol + NADPH + O2 => 13-carboxy-gamma-tocotrienol + H+ + H2O + NADP+  (endoplasmic reticulum)
   Genes: CYP4F11 or CYP4F2 or CYP4F3

14. HMR_6447
   13-carboxy-gamma-tocotrienol + ATP + CoA + 3 H+ + H2O + NAD+ + O2 => 11-carboxy-gamma-tocotrienol + AMP + H2O2 + NADH + PPi + propanoyl-CoA  (mitochondria)

15. HMR_6448, EC 1.1.1.35, 1.3.1.34, 1.3.3.6, 2.3.1.16, 3.1.2.2, 3.1.2.27, 4.2.1.17, 5.1.99.4, 5.3.3.8, 6.2.1.-
   11-carboxy-gamma-tocotrienol + ATP + CoA + H+ + H2O + NAD+ + O2 => 9-carboxy-gamma-tocotrienol + acetyl-CoA + AMP + H2O2 + NADH + PPi  (mitochondria)
   Genes: ACAA1 or HSD17B10 or HADHA or ACOX3 or ACOT7 or ACOT8 or DECR1 or ACOT2 or ECHS1 or SLC27A1 or HSD17B4 or HADHB or HADH or SLC27A2 or SLC27A3 or AASDH or ACOX1 or ACSF2 or SLC27A4 or ACAA2 or ECI1 or ACSF3 or ACOT1 or ECI2 or AMACR or DECR2

16. HMR_6450, EC 1.1.1.35, 1.3.3.6, 2.3.1.154, 2.3.1.16, 3.1.2.2, 4.2.1.17, 5.1.99.4, 6.2.1.-
   9-carboxy-gamma-tocotrienol + ATP + CoA + 3 H+ + H2O + NAD+ + O2 => 7-carboxy-gamma-tocotrienol + AMP + H2O2 + NADH + PPi + propanoyl-CoA  (mitochondria)
   Genes: ACAA1 or HSD17B10 or HADHA or ACOX3 or ACOT7 or ACOT8 or ACOT2 or ECHS1 or SLC27A1 or HSD17B4 or HADHB or HADH or SLC27A2 or SLC27A3 or AASDH or ACOX1 or ACSF2 or SLC27A4 or ACAA2 or ACSF3 or ACOT1 or AMACR

17. HMR_6451, EC 1.1.1.35, 1.3.1.34, 1.3.3.6, 2.3.1.16, 3.1.2.2, 3.1.2.27, 4.2.1.17, 5.1.99.4, 5.3.3.8, 6.2.1.-
   7-carboxy-gamma-tocotrienol + ATP + CoA + 3 H+ + H2O + NAD+ + O2 => 5-carboxy-gamma-chromanol + acetyl-CoA + AMP + H2O2 + NADH + PPi  (mitochondria)
   Genes: ACAA1 or HSD17B10 or HADHA or ACOX3 or ACOT7 or ACOT8 or DECR1 or ACOT2 or ECHS1 or SLC27A1 or HSD17B4 or HADHB or HADH or SLC27A2 or SLC27A3 or AASDH or ACOX1 or ACSF2 or SLC27A4 or ACAA2 or ECI1 or ACSF3 or ACOT1 or ECI2 or AMACR or DECR2

18. HMR_6453, EC 1.1.1.35, 1.3.3.6, 2.3.1.154, 2.3.1.16, 3.1.2.2, 4.2.1.17, 5.1.99.4, 6.2.1.-
   5-carboxy-gamma-chromanol + ATP + CoA + H+ + H2O + NAD+ + O2 => AMP + gamma-carboxyethyl-hydroxychroman + H2O2 + NADH + PPi + propanoyl-CoA  (mitochondria)
   Genes: ACAA1 or HSD17B10 or HADHA or ACOX3 or ACOT7 or ACOT8 or ACOT2 or ECHS1 or SLC27A1 or HSD17B4 or HADHB or HADH or SLC27A2 or SLC27A3 or AASDH or ACOX1 or ACSF2 or SLC27A4 or ACAA2 or ACSF3 or ACOT1 or AMACR

19. HMR_6464, EC 1.14.13.30
   gamma-tocopherol + H+ + NADPH + O2 => 13-hydroxy-gamma-tocopherol + H2O + NADP+  (cytosol)
   Genes: CYP4F11 or CYP4F2 or CYP4F3

20. HMR_6466, EC 1.14.13.30
   13-hydroxy-gamma-tocopherol + NADPH + O2 => 13-carboxy-gamma-tocopherol + H+ + H2O + NADP+  (cytosol)
   Genes: CYP4F11 or CYP4F2 or CYP4F3

21. HMR_6465, EC 1.14.13.30
   gamma-tocopherol + H+ + NADPH + O2 => 13-hydroxy-gamma-tocopherol + H2O + NADP+  (endoplasmic reticulum)
   Genes: CYP4F11 or CYP4F2 or CYP4F3

22. HMR_6467, EC 1.14.13.30
   13-hydroxy-gamma-tocopherol + NADPH + O2 => 13-carboxy-gamma-tocopherol + H+ + H2O + NADP+  (endoplasmic reticulum)
   Genes: CYP4F11 or CYP4F2 or CYP4F3

23. HMR_6470
   13-carboxy-gamma-tocopherol + ATP + CoA + H+ + H2O + NAD+ + O2 => 11-carboxy-gamma-chromanol + AMP + H2O2 + NADH + PPi + propanoyl-CoA  (mitochondria)

24. HMR_6471, EC 1.1.1.35, 1.3.3.6, 2.3.1.154, 2.3.1.16, 3.1.2.2, 4.2.1.17, 5.1.99.4, 6.2.1.-
   11-carboxy-gamma-chromanol + ATP + CoA + H+ + H2O + NAD+ + O2 => 9-carboxy-gamma-chromanol + acetyl-CoA + AMP + H2O2 + NADH + PPi  (mitochondria)
   Genes: ACAA1 or HSD17B10 or HADHA or ACOX3 or ACOT7 or ACOT8 or ACOT2 or ECHS1 or SLC27A1 or HSD17B4 or HADHB or HADH or SLC27A2 or SLC27A3 or AASDH or ACOX1 or ACSF2 or SLC27A4 or ACAA2 or ACSF3 or ACOT1 or AMACR

25. HMR_6472, EC 1.1.1.35, 1.3.3.6, 2.3.1.154, 2.3.1.16, 3.1.2.2, 4.2.1.17, 5.1.99.4, 6.2.1.-
   9-carboxy-gamma-chromanol + ATP + CoA + H+ + H2O + NAD+ + O2 => 7-carboxy-gamma-chromanol + AMP + H2O2 + NADH + PPi + propanoyl-CoA  (mitochondria)
   Genes: ACAA1 or HSD17B10 or HADHA or ACOX3 or ACOT7 or ACOT8 or ACOT2 or ECHS1 or SLC27A1 or HSD17B4 or HADHB or HADH or SLC27A2 or SLC27A3 or AASDH or ACOX1 or ACSF2 or SLC27A4 or ACAA2 or ACSF3 or ACOT1 or AMACR

26. HMR_6473, EC 1.1.1.35, 1.3.3.6, 2.3.1.154, 2.3.1.16, 3.1.2.2, 4.2.1.17, 5.1.99.4, 6.2.1.-
   7-carboxy-gamma-chromanol + ATP + CoA + H+ + H2O + NAD+ + O2 => 5-carboxy-gamma-chromanol + acetyl-CoA + AMP + H2O2 + NADH + PPi  (mitochondria)
   Genes: ACAA1 or HSD17B10 or HADHA or ACOX3 or ACOT7 or ACOT8 or ACOT2 or ECHS1 or SLC27A1 or HSD17B4 or HADHB or HADH or SLC27A2 or SLC27A3 or AASDH or ACOX1 or ACSF2 or SLC27A4 or ACAA2 or ACSF3 or ACOT1 or AMACR

27. HMR_6476, EC 1.14.13.30
   alpha-tocopherol + H+ + NADPH + O2 => 13-hydroxy-alpha-tocopherol + H2O + NADP+  (cytosol)
   Genes: CYP4F11 or CYP4F2 or CYP4F3

28. HMR_6478, EC 1.14.13.30
   13-hydroxy-alpha-tocopherol + NADPH + O2 => 13-carboxy-alpha-tocopherol + H+ + H2O + NADP+  (cytosol)
   Genes: CYP4F11 or CYP4F2 or CYP4F3

29. HMR_6477, EC 1.14.13.30
   alpha-tocopherol + H+ + NADPH + O2 => 13-hydroxy-alpha-tocopherol + H2O + NADP+  (endoplasmic reticulum)
   Genes: CYP4F11 or CYP4F2 or CYP4F3

30. HMR_6479, EC 1.14.13.30
   13-hydroxy-alpha-tocopherol + NADPH + O2 => 13-carboxy-alpha-tocopherol + H+ + H2O + NADP+  (endoplasmic reticulum)
   Genes: CYP4F11 or CYP4F2 or CYP4F3

31. HMR_6482
   13-carboxy-alpha-tocopherol + ATP + CoA + H+ + H2O + NAD+ + O2 => 11-carboxy-alpha-chromanol + AMP + H2O2 + NADH + PPi + propanoyl-CoA  (mitochondria)

32. HMR_6484, EC 1.1.1.35, 1.3.3.6, 2.3.1.154, 2.3.1.16, 3.1.2.2, 4.2.1.17, 5.1.99.4, 6.2.1.-
   11-carboxy-alpha-chromanol + ATP + CoA + H+ + H2O + NAD+ + O2 => 9-carboxy-alpha-chromanol + acetyl-CoA + AMP + H2O2 + NADH + PPi  (mitochondria)
   Genes: ACAA1 or HSD17B10 or HADHA or ACOX3 or ACOT7 or ACOT8 or ACOT2 or ECHS1 or SLC27A1 or HSD17B4 or HADHB or HADH or SLC27A2 or SLC27A3 or AASDH or ACOX1 or ACSF2 or SLC27A4 or ACAA2 or ACSF3 or ACOT1 or AMACR

33. HMR_6486, EC 1.1.1.35, 1.3.3.6, 2.3.1.154, 2.3.1.16, 3.1.2.2, 4.2.1.17, 5.1.99.4, 6.2.1.-
   9-carboxy-alpha-chromanol + ATP + CoA + H+ + H2O + NAD+ + O2 => 7-carboxy-alpha-chromanol + AMP + H2O2 + NADH + PPi + propanoyl-CoA  (mitochondria)
   Genes: ACAA1 or HSD17B10 or HADHA or ACOX3 or ACOT7 or ACOT8 or ACOT2 or ECHS1 or SLC27A1 or HSD17B4 or HADHB or HADH or SLC27A2 or SLC27A3 or AASDH or ACOX1 or ACSF2 or SLC27A4 or ACAA2 or ACSF3 or ACOT1 or AMACR

34. HMR_6490, EC 2.4.1.17
   gamma-carboxyethyl-hydroxychroman + UDP-glucuronate => gamma-CEHC-glucuronide + UDP  (cytosol)
   Genes: UGT2B10 or UGT2A3 or UGT2B7 or UGT1A1

35. HMR_6492, EC 3.2.1.31
   gamma-CEHC-glucuronide + H2O <=> gamma-carboxyethyl-hydroxychroman + glucuronate  (cytosol)
   Genes: GUSB

36. HMR_6495, EC 2.4.1.17
   3-carboxy-alpha-chromanol + UDP-glucuronate => alpha-CEHC-glucuronide + UDP  (cytosol)
   Genes: UGT2B10 or UGT2A3 or UGT2B7 or UGT1A1

37. HMR_6496, EC 3.2.1.31
   alpha-CEHC-glucuronide + H2O => 3-carboxy-alpha-chromanol + glucuronate  (cytosol)
   Genes: GUSB

Genes: CYP4F11, CYP4F2, CYP4F3, ACAA1, HSD17B10, HADHA, ACOX3, ACOT7, ACOT8, ACOT2, ECHS1, SLC27A1, HSD17B4, HADHB, HADH, SLC27A2, SLC27A3, AASDH, ACOX1, ACSF2, SLC27A4, ACAA2, ACSF3, ACOT1, AMACR, DECR1, ECI1, ECI2, DECR2, UGT2B10, UGT2A3, UGT2B7, UGT1A1, GUSB